Organism: Oricola thermophila MEBiC13590, genome GCF_013358405.1 (Alphaproteobacteria); 8 of 9 orthologous groups of one pathway present.

- SecA, Preprotein translocase subunit SecA (COG0653): HTY61_RS19565 (WP_175278109.1, 954 aa)
- SecB, Preprotein translocase subunit SecB (COG1952): HTY61_RS15900 (WP_175277718.1, 167 aa)
- SecE, Preprotein translocase subunit SecE (COG0690): HTY61_RS07165 (WP_175276147.1, 65 aa)
- SecG, Protein translocase subunit SecG (COG1314): HTY61_RS06445 (WP_175276016.1, 130 aa)
- SecY, Preprotein translocase subunit SecY (COG0201): HTY61_RS06995 (WP_175276115.1, 446 aa)
- Srp, Signal recognition particle GTPase Srp/Ffh (COG0541): HTY61_RS16545 (WP_175277836.1, 515 aa)
- FtsY, Signal recognition particle GTPase FtsY (COG0552): HTY61_RS16520 (WP_175277831.1, 502 aa)
- YidC, Membrane protein insertase Oxa1/YidC/SpoIIIJ (COG0706): HTY61_RS13555 (WP_175277303.1, 597 aa)
Not found in this genome: Oxa1 (COG1422)

Pathway or system: Sec pathway.
